Cellular processes

Organism: Oryza nivara
Source: Plant Reactome R-ONI-2894886; GO: cellular process (GO:0009987)

Inferred computationally, by protein orthology, from the curated rice pathway; names of forms and residue numbers follow that pathway's proteins.

Child pathways:
- Cell cycle

Members (sub-pathways included) (59): MCM7, ONIVA01G07620, ONIVA01G08780, ONIVA01G12120, ONIVA01G30330, ONIVA01G30670, ONIVA01G42520, ONIVA01G43430, ONIVA02G01700, ONIVA02G06690, ONIVA02G21500, ONIVA02G30270, ONIVA02G36040, ONIVA02G36470, ONIVA02G38020, ONIVA02G38500, ONIVA03G01890, ONIVA03G09120, ONIVA03G15320, ONIVA03G22310, ONIVA03G36410, ONIVA03G38340, ONIVA04G20650, ONIVA04G22470, ONIVA05G02830, ONIVA05G04600, ONIVA05G08740, ONIVA05G19700, ONIVA05G21230, ONIVA05G27240, ONIVA06G15290, ONIVA07G09380, ONIVA07G11870, ONIVA07G22650, ONIVA08G09330, ONIVA08G20280, ONIVA08G25030, ONIVA09G00560, ONIVA09G07630, ONIVA09G13750, ONIVA09G19120, ONIVA10G05260, ONIVA10G08870, ONIVA10G10530, ONIVA10G13110, ONIVA10G15330, ONIVA10G15420, ONIVA11G01710, ONIVA11G04980, ONIVA11G05720, ONIVA11G05930, ONIVA11G16970, ONIVA11G17410, ONIVA11G19610, ONIVA12G01230, ONIVA12G03230, ONIVA12G04280, ONIVA12G05370, ONIVA12G07180